One subsystem of AGORA2 Sinobacterium caligoides DSM 100316, a genome-scale metabolic model of Sinobacterium caligoides DSM 100316, version 2.01: 48 reactions and 27 genes.

- AMP + ATP ⇌ 2 ADP in the cytosol. Adenylate Kinase (EC 2.7.4.3), encoded by Sinobacterium_caligoides_DSM_100316__.RAST.CDS.172. Rhea 12976; KEGG R00127; MetaNetX MNXR95450.
- AMP + triphosphate(5-) ⇌ ADP + Diphosphate in the cytosol. adenylate kinase (Inorganic triphosphate) (EC 2.7.4.3), encoded by Sinobacterium_caligoides_DSM_100316__.RAST.CDS.172. MetaNetX MNXR480.
- ATP → 3,5-cyclic AMP(1-) + Diphosphate in the cytosol. Adenylate Cyclase (EC 4.6.1.1), encoded by (Sinobacterium_caligoides_DSM_100316__.RAST.CDS.228 or Sinobacterium_caligoides_DSM_100316__.RAST.CDS.412 or Sinobacterium_caligoides_DSM_100316__.RAST.CDS.3954) or (Sinobacterium_caligoides_DSM_100316__.RAST.CDS.3954 or Sinobacterium_caligoides_DSM_100316__.RAST.CDS.412 or Sinobacterium_caligoides_DSM_100316__.RAST.CDS.228). Rhea 15392; KEGG R00089; MetaNetX MNXR95444.
- ADPribose + H2O → AMP + 2 H+ + alpha-D-Ribose 5-phosphate in the cytosol. ADPribose Diphosphatase (EC 3.6.1.13), encoded by Sinobacterium_caligoides_DSM_100316__.RAST.CDS.4094 or Sinobacterium_caligoides_DSM_100316__.RAST.CDS.1723. MetaNetX MNXR95480.
- 5-adenylyl sulfate(2-) + ATP → ADP + H+ + Phosphoadenosine phosphosulfate in the cytosol. Adenylyl-Sulfate Kinase (EC 2.7.1.25), encoded by Sinobacterium_caligoides_DSM_100316__.RAST.CDS.1328. Rhea 24155; KEGG R00509; MetaNetX MNXR95159.
- P(1),P(4)-bis(5-adenosyl) tetraphosphate(4-) + H2O → 2 ADP + 2 H+ in the cytosol. Ap4A hydrolase (EC 3.6.1.41), encoded by Sinobacterium_caligoides_DSM_100316__.RAST.CDS.2042. MetaNetX MNXR734.
- H2O + adenosine 3,5-bismonophosphate(4-) → AMP + phosphate in the cytosol. 3, 5-Bisphosphate Nucleotidase (EC 3.1.3.7, 3.1.3.97), no gene assigned. Rhea 10043; KEGG R00188; MetaNetX MNXR96321.
- ATP + CMP ⇌ ADP + CDP in the cytosol. Cytidylate Kinase (CMP) (EC 2.7.4.14, 2.7.4.25), encoded by Sinobacterium_caligoides_DSM_100316__.RAST.CDS.634. Rhea 11603; KEGG R00512; MetaNetX MNXR97047.
- ATP + CDP ⇌ ADP + CTP in the cytosol. Nucleoside-Diphosphate Kinase (ATP:CDP) (EC 2.7.4.6), encoded by Sinobacterium_caligoides_DSM_100316__.RAST.CDS.678. Rhea 25240; KEGG R00570; MetaNetX MNXR101936.
- CTP + H2O + H+ → Ammonium + UTP in the cytosol. dCTP deaminase (EC 3.5.4.13), encoded by Sinobacterium_caligoides_DSM_100316__.RAST.CDS.1376. MetaNetX MNXR82167.
- ATP + Ammonium + UTP → ADP + CTP + 2 H+ + phosphate in the cytosol. CTP Synthase (NH3) (EC 6.3.4.2), encoded by Sinobacterium_caligoides_DSM_100316__.RAST.CDS.1475. Rhea 16600; KEGG R00571; MetaNetX MNXR96944.
- ATP + UDP ⇌ ADP + UTP in the cytosol. Nucleoside-Diphosphate Kinase (ATP:UDP) (EC 2.7.4.6), encoded by Sinobacterium_caligoides_DSM_100316__.RAST.CDS.678. Rhea 25101; KEGG R00156; MetaNetX MNXR101935.
- CDP + Reduced thioredoxin → dCDP + H2O + Oxidized thioredoxin in the cytosol. Ribonucleoside-Diphosphate Reductase (CDP) (EC 1.17.4.1), encoded by Sinobacterium_caligoides_DSM_100316__.RAST.CDS.735 or Sinobacterium_caligoides_DSM_100316__.RAST.CDS.736. KEGG R02024; MetaNetX MNXR104064.
- ATP + dCMP ⇌ ADP + dCDP in the cytosol. Cytidylate Kinase (dCMP) (EC 2.7.4.13, 2.7.4.14, 2.7.4.25), encoded by Sinobacterium_caligoides_DSM_100316__.RAST.CDS.634. Rhea 25097; KEGG R01665; MetaNetX MNXR97053.
- ATP + dCDP ⇌ ADP + dCTP in the cytosol. Nucleoside-Diphosphate Kinase (ATP:dCDP) (EC 2.7.4.6), encoded by Sinobacterium_caligoides_DSM_100316__.RAST.CDS.678. Rhea 27681; KEGG R02326; MetaNetX MNXR101939.
- dCTP + H2O + H+ → dUTP + Ammonium in the cytosol. dCTP deaminase (EC 3.5.4.13), encoded by Sinobacterium_caligoides_DSM_100316__.RAST.CDS.1376. Rhea 22683; KEGG R02325; MetaNetX MNXR97201.
- ATP + dUDP ⇌ ADP + dUTP in the cytosol. Nucleoside-Diphosphate Kinase (ATP:dUDP) (EC 2.7.4.6), encoded by Sinobacterium_caligoides_DSM_100316__.RAST.CDS.678. Rhea 28585; KEGG R02331; MetaNetX MNXR101938.
- ATP + dGMP ⇌ ADP + dGDP in the cytosol. Deoxyguanylate Kinase (dGMP:ATP) (EC 2.7.4.12, 2.7.4.13, 2.7.4.8), encoded by Sinobacterium_caligoides_DSM_100316__.RAST.CDS.3474. Rhea 12700; KEGG R02090; MetaNetX MNXR97320.
- ATP + dGDP ⇌ ADP + dGTP in the cytosol. Nucleoside-Diphosphate Kinase (ATP:dGDP) (EC 2.7.4.6), encoded by Sinobacterium_caligoides_DSM_100316__.RAST.CDS.678. Rhea 27693; KEGG R01857; MetaNetX MNXR96118.
- Deoxyuridine + phosphate ⇌ 2-Deoxy-D-ribose 1-phosphate + uracil in the cytosol. Deoxyuridine Phosphorylase (EC 2.4.2.1, 2.4.2.2, 2.4.2.3, 2.4.2.4), encoded by Sinobacterium_caligoides_DSM_100316__.RAST.CDS.774. Rhea 22827; KEGG R02484; MetaNetX MNXR97818.
- H2O + Hypoxanthine + NAD+ → H+ + NADH + Xanthine in the cytosol. hypoxanthine dehydrogenase (EC 1.17.1.4), encoded by Sinobacterium_caligoides_DSM_100316__.RAST.CDS.1194 or Sinobacterium_caligoides_DSM_100316__.RAST.CDS.1193 or Sinobacterium_caligoides_DSM_100316__.RAST.CDS.1193. Rhea 24673; KEGG R01768; MetaNetX MNXR100747.
- phosphate + xanthosine ⇌ alpha-D-Ribose 1-phosphate + Xanthine in the cytosol. Purine-Nucleoside Phosphorylase (Xanthosine) (EC 2.4.2.-, 2.4.2.1), encoded by Sinobacterium_caligoides_DSM_100316__.RAST.CDS.774. Rhea 27641; KEGG R02297; MetaNetX MNXR103349.
- Adenosine + phosphate ⇌ Adenine + alpha-D-Ribose 1-phosphate in the cytosol. Purine-Nucleoside Phosphorylase (Adenosine) (EC 2.4.2.1), encoded by Sinobacterium_caligoides_DSM_100316__.RAST.CDS.774. Rhea 27645; KEGG R01561; MetaNetX MNXR103343.
- ATP + GDP ⇌ ADP + GTP in the cytosol. Nucleoside-Diphosphate Kinase (ATP:GDP) (EC 2.7.4.6), encoded by Sinobacterium_caligoides_DSM_100316__.RAST.CDS.678. Rhea 27689; KEGG R00330; MetaNetX MNXR96119.
- dAMP(2-) + H2O → 2-deoxyadenosine + phosphate in the cytosol. 5-Nucleotidase (dAMP) (EC 3.1.3.5, 3.1.3.89), encoded by Sinobacterium_caligoides_DSM_100316__.RAST.CDS.833. Rhea 29374; KEGG R02088; MetaNetX MNXR102036.
- 2-deoxyadenosine + H2O + H+ → Deoxyinosine + Ammonium in the cytosol. Deoxyadenosine Deaminase (EC 3.5.4.4), encoded by Sinobacterium_caligoides_DSM_100316__.RAST.CDS.2389. Rhea 28193; KEGG R02556; MetaNetX MNXR97076.
- AMP + H2O → Adenosine + phosphate in the cytosol. 5-Nucleotidase (AMP) (EC 3.1.3.5), encoded by Sinobacterium_caligoides_DSM_100316__.RAST.CDS.833. Rhea 29378; KEGG R00183; MetaNetX MNXR102037.
- dGMP + H2O → Deoxyguanosine + phosphate in the cytosol. 5-Nucleotidase (dGMP) (EC 3.1.3.5, 3.1.3.89), encoded by Sinobacterium_caligoides_DSM_100316__.RAST.CDS.833. Rhea 29382; KEGG R01968; MetaNetX MNXR102038.
- H2O + Guanosine 3,5-bis(diphosphate) → GDP + Diphosphate in the cytosol. guanosine-3,5-bis(diphosphate) 3-diphosphatase (EC 3.1.7.2), encoded by Sinobacterium_caligoides_DSM_100316__.RAST.CDS.3472. MetaNetX MNXR69771.
- ADP + Reduced thioredoxin → dADP + H2O + Oxidized thioredoxin in the cytosol. Ribonucleoside-Diphosphate Reductase (ADP) (EC 1.17.4.1), encoded by Sinobacterium_caligoides_DSM_100316__.RAST.CDS.735 or Sinobacterium_caligoides_DSM_100316__.RAST.CDS.736. KEGG R02017; MetaNetX MNXR104060.
- dATP + GMP ⇌ dADP + GDP in the cytosol. guanylate kinase (GMPdATP) (EC 2.7.4.8), encoded by Sinobacterium_caligoides_DSM_100316__.RAST.CDS.3474. MetaNetX MNXR69139.
- ATP + dADP ⇌ ADP + dATP in the cytosol. Nucleoside-Diphosphate Kinase (ATP:dADP) (EC 2.7.4.6), encoded by Sinobacterium_caligoides_DSM_100316__.RAST.CDS.678. Rhea 27677; KEGG R01137; MetaNetX MNXR101940.
- ATP + dAMP(2-) ⇌ ADP + dADP in the cytosol. ATP:AMP Phosphotransferase Ec:2.7.4.11, encoded by Sinobacterium_caligoides_DSM_100316__.RAST.CDS.172. MetaNetX MNXR68634.
- GDP + Reduced thioredoxin → dGDP + H2O + Oxidized thioredoxin in the cytosol. Ribonucleoside-Diphosphate Reductase (GDP) (EC 1.17.4.1), encoded by Sinobacterium_caligoides_DSM_100316__.RAST.CDS.735 or Sinobacterium_caligoides_DSM_100316__.RAST.CDS.736. KEGG R02019; MetaNetX MNXR104062.
- Reduced thioredoxin + UDP → dUDP + H2O + Oxidized thioredoxin in the cytosol. Ribonucleoside-Diphosphate Reductase (UDP) (EC 1.17.4.1), encoded by Sinobacterium_caligoides_DSM_100316__.RAST.CDS.735 or Sinobacterium_caligoides_DSM_100316__.RAST.CDS.736. KEGG R02018; MetaNetX MNXR104066.
- dUMP + 5,10-Methylenetetrahydrofolate → 7,8-Dihydrofolate + dTMP in the cytosol. Thymidylate Synthase (EC 2.1.1.45), encoded by Sinobacterium_caligoides_DSM_100316__.RAST.CDS.3202. KEGG R02101; MetaNetX MNXR104889.
- ATP + dTMP → ADP + dTDP in the cytosol. DTMP Kinase (EC 2.7.4.12, 2.7.4.13, 2.7.4.9), encoded by Sinobacterium_caligoides_DSM_100316__.RAST.CDS.2795. Rhea 13520; KEGG R02094; MetaNetX MNXR97804.
- ATP + dTDP ⇌ ADP + dTTP in the cytosol. Nucleoside-Diphosphate Kinase (ATP:dTDP) (EC 2.7.4.6), encoded by Sinobacterium_caligoides_DSM_100316__.RAST.CDS.678. Rhea 27685; KEGG R02093; MetaNetX MNXR101937.
- ATP + UMP ⇌ ADP + UDP in the cytosol. UMP Kinase (EC 2.7.4.14, 2.7.4.22, 2.7.4.4), no gene assigned. KEGG R00158; MetaNetX MNXR105118.
- L-aspartate + GTP + IMP → N6-(1,2-Dicarboxyethyl)-AMP + GDP + 2 H+ + phosphate in the cytosol. Adenylosuccinate Synthase (EC 6.3.4.4), encoded by Sinobacterium_caligoides_DSM_100316__.RAST.CDS.3645. Rhea 15756; KEGG R01135; MetaNetX MNXR95495.
- Cytidine + ITP(3-) → CMP + H+ + IDP(3-) in the cytosol. ITPcytidine 5-phosphotransferase (EC 2.7.4.14), encoded by Sinobacterium_caligoides_DSM_100316__.RAST.CDS.634. MetaNetX MNXR73711.
- ATP + IDP(3-) ⇌ ADP + ITP(3-) in the cytosol. Nucleoside-Diphosphate Kinase (ATP:IDP) (EC 2.7.4.6), encoded by Sinobacterium_caligoides_DSM_100316__.RAST.CDS.678. Rhea 30350; KEGG R00722; MetaNetX MNXR101941.
- ATP + GMP ⇌ ADP + GDP in the cytosol. Guanylate Kinase (GMP:ATP) (EC 2.7.4.8), encoded by Sinobacterium_caligoides_DSM_100316__.RAST.CDS.3474. Rhea 20783; KEGG R00332; MetaNetX MNXR100144.
- GMP + 2 H+ + NADPH → IMP + NADP+ + Ammonium in the cytosol. GMP Reductase (EC 1.7.1.7), encoded by Sinobacterium_caligoides_DSM_100316__.RAST.CDS.476. Rhea 17188; KEGG R01134; MetaNetX MNXR100382.
- H2O + IMP + NAD+ → H+ + NADH + Xanthosine 5-phosphate in the cytosol. IMP Dehydrogenase (EC 1.1.1.205), encoded by Sinobacterium_caligoides_DSM_100316__.RAST.CDS.695. Rhea 11711; KEGG R01130; MetaNetX MNXR100830.
- ATP + L-glutamine + H2O + Xanthosine 5-phosphate → AMP + L-glutamate + GMP + 2 H+ + Diphosphate in the cytosol. GMP Synthase (EC 6.3.5.2), encoded by Sinobacterium_caligoides_DSM_100316__.RAST.CDS.694. Rhea 11683; KEGG R01231; MetaNetX MNXR100384.
- GMP + H2O → Guanosine + phosphate in the cytosol. 5-Nucleotidase (GMP) (EC 3.1.3.5), encoded by Sinobacterium_caligoides_DSM_100316__.RAST.CDS.833. Rhea 27717; KEGG R01227; MetaNetX MNXR100381.
- H2O + Xanthosine 5-phosphate → phosphate + xanthosine in the cytosol. 5-Nucleotidase (XMP) (EC 3.1.3.5), encoded by Sinobacterium_caligoides_DSM_100316__.RAST.CDS.833. Rhea 28533; KEGG R02719; MetaNetX MNXR102029.

Subsystem: Nucleotide interconversion